Protein translocation > nucleus > nucleocytoplasmic transport > nuclear pore complex (NPC) > outer ring > scaffold nucleoporin (SEH1)
Zea mays, MapMan bin assignment (PLAZA 5.0)

Identifier: 23.5.1.1.1.7
Parent bin: Protein translocation > nucleus > nucleocytoplasmic transport > nuclear pore complex (NPC) > outer ring

Genes assigned to this bin (1):
- IDP351 (Seh1-like protein)
